L-arginine degradation via AST pathway in Paraburkholderia piptadeniae

Class: Amino-acid degradation. Proteins placed by automatic annotation (unreviewed entries).

Sub-pathway: L-glutamate and succinate from L-arginine
Step 2 of 5: N-succinylarginine dihydrolase (EC 3.5.3.23). Genes: astB (BN2476_90006, A0A1N7RMK1)
  N(2)-succinyl-L-arginine + 2 H2O + 2 H(+) = N(2)-succinyl-L-ornithine + 2 NH4(+) + CO2 [RHEA:19533]
Step 4 of 5: succinylglutamate-semialdehyde dehydrogenase (EC 1.2.1.71). Genes: astD (BN2476_90005, A0A1N7RNM2)
  N-succinyl-L-glutamate 5-semialdehyde + NAD(+) + H2O = N-succinyl-L-glutamate + NADH + 2 H(+) [RHEA:10812]
Step 5 of 5: succinylglutamate desuccinylase (EC 3.5.1.96). Genes: astE (BN2476_90007, A0A1N7RMG0)
  N-succinyl-L-glutamate + H2O = L-glutamate + succinate [RHEA:15169]
